MapMan bin: Protein modification > phosphorylation > protein kinase (TLK)
Species: Lonicera japonica
Database: MapMan bin assignment (PLAZA 5.0)
Identifier: 18.4.20
Parent bin: Protein modification > phosphorylation

Genes assigned to this bin (1):
- Lj2A841T16
